Isopentenyl diphosphate biosynthesis via mevalonate pathway in Lactobacillus kimbladii

Class: Isoprenoid biosynthesis. Proteins placed by automatic annotation (unreviewed entries).

Other members. Genes: JF75_09810 (A0A0F4LIB1), JF75_09790 (A0A0F4LJ22)
